Organism: Beta vulgaris
Source: MapMan bin assignment (PLAZA 5.0)

Genes assigned to this bin (2):
- EL10Ac5g10900
- EL10Ac4g08534

MapMan bin: Protein biosynthesis > mRNA quality control > NMD Nonsense-Mediated Decay > eRF1-eRF3 aberrant mRNA detection complex > component eRF1
Identifier: 17.3.2.1.1
Parent bin: Protein biosynthesis > mRNA quality control > NMD Nonsense-Mediated Decay > eRF1-eRF3 aberrant mRNA detection complex
